# Nitrogen metabolism - Leptospira iowaensis
KEGG pathway liow00910
Organism: Leptospira iowaensis (Prokaryotes > Bacteria > Spirochaetota > Leptospira)
Genes are placed on KEGG's reference pathway by orthology. The organism may not use every step.
Only part of this genome's gene assignments is listed here.
Class: Metabolism > Energy metabolism

The biological process of the nitrogen cycle is a complex interplay among different microorganisms catalyzing different reactions, where nitrogen is found in various oxidation states ranging from +5 in nitrate to -3 in ammonia. The core nitrogen cycle involves four reduction pathways and two oxidation pathways. Nitrogen fixation is the process of reducing atmospheric molecular nitrogen to ammonia, a biologically useful reduced form incorporated into amino acids and other vital compounds. The ability of fixing atmospheric nitrogen by the nitrogenase enzyme complex is present in restricted prokaryotes (diazotrophs). The other reduction pathways are assimilatory nitrate reduction and dissimilatory nitrate reduction both for conversion to ammonia, and denitrification. Denitrification is a respiration in which nitrate or nitrite is reduced as a terminal electron acceptor under low oxygen or anoxic conditions, producing gaseous nitrogen compounds (N2, NO and N2O) to the atmosphere. The two oxidation pathways are nitrification and anaerobic ammonium oxidation (anammox). Nitrification is the oxidation of ammonia (NH3) with oxygen into nitrite followed by the oxidation of nitrite into nitrate. The first step is performed by ammonia-oxidizing microorganisms (e.g., Nitrosomonas and Nitrosococcus) and the second step by nitrite-oxidizing microorganisms (e.g., Nitrobacter). Anammox is a biochemical process of oxidizing ammonium (NH4+) into dinitrogen gas (N2) using nitrite as an electron acceptor. It occurs in the anammoxosome, a membrane bound compartment inside the cytoplasm, of anammox bacteria (e.g., Planctomycetes).

Reactions
  Nitrite => Nitric oxide. Nitric oxide + H2O + Ferricytochrome c <=> Nitrite + Ferrocytochrome c + H+ (R00783, EC 1.7.2.1). Catalysed by nitrite reductase (NO-forming): nirK (AB3N60_05150).
  Nitrite => Nitric oxide. Nitric oxide + H2O + Oxidized azurin <=> Nitrite + Reduced azurin + H+ (R00785, EC 1.7.2.1). Catalysed by nitrite reductase (NO-forming): nirK.
  Nitrite => Ammonia. Ammonia + 3 NAD+ + 2 H2O <=> Nitrite + 3 NADH + 3 H+ (R00787, EC 1.7.1.15). Catalysed by nitrite reductase (NADH) large subunit: nirB (AB3N60_14055); nitrite reductase (NADH) small subunit: nirD (AB3N60_14060).
  Ammonia => L-Glutamine. ATP + L-Glutamate + Ammonia <=> ADP + Orthophosphate + L-Glutamine (R00253, EC 6.3.1.2). Catalysed by glutamine synthetase: glnA (AB3N60_06950).
  L-Glutamate <=> Ammonia. L-Glutamate + NADP+ + H2O <=> 2-Oxoglutarate + Ammonia + NADPH + H+ (R00248, EC 1.4.1.13). Catalysed by glutamate synthase (NADPH) large chain: gltB (AB3N60_18035).
  L-Glutamine => L-Glutamate. 2 L-Glutamate + NADP+ <=> L-Glutamine + 2-Oxoglutarate + NADPH + H+ (R00114, EC 1.4.1.13). Catalysed by glutamate synthase (NADPH) large chain: gltB.
